Isopentenyl diphosphate biosynthesis via mevalonate pathway in Vigna unguiculata

Class: Isoprenoid biosynthesis. Proteins placed by automatic annotation (unreviewed entries).

Sub-pathway: isopentenyl diphosphate from (R)-mevalonate
Step 1 of 3: mevalonate kinase (EC 2.7.1.36). Genes: DEO72_LG1g1363 (A0A4D6KIL3)
  (R)-mevalonate + ATP = (R)-5-phosphomevalonate + ADP + H(+) [RHEA:17065]

Not placed at a step:
Other members. Genes: DEO72_LG5g3391 (A0A4D6M373)
